A KEGG organism pathway
Organism: Mirounga angustirostris (Northern elephant seal) (Eukaryotes > Animals > Mammals > Carnivora)
The steps and any description are KEGG's general ones. This genome's genes are matched to them by orthology.
Only part of this genome's gene assignments is listed here.

## Interactions and regulation (reference wiring, genes placed by orthology)
- Key: -> activation, -| inhibition, => induced expression, =| repressed expression, --- binding, -+- dissociation, ..> indirect effect, -/- lost interaction, ... state change.
- CRKL/CRK --- RAPGEF1
- RAPGEF1 -> RAP1B
- RAP1B -> BRAF
- BRAF -> MAP2K1/MAP2K2
- MAP2K1/MAP2K2 -> MAPK3/MAPK1 (phosphorylation)
- MAPK3/MAPK1 -> RPS6KA2 group (RPS6KA2, RPS6KA6, RPS6KA3, RPS6KA1) (phosphorylation)
- MAPK3/MAPK1 -| HRAS/KRAS/NRAS (phosphorylation)
- HRAS/KRAS/NRAS -> RAF1/BRAF; PIK3R2 group (PIK3R2, PIK3R1, PIK3R3, PIK3CD, PIK3CA, PIK3CB)
- HRAS/KRAS/NRAS -> MAP3K3 (indirect effect)
- HRAS/KRAS/NRAS -> MAPK13 group (MAPK13, MAPK14, MAPK11, MAPK12) (phosphorylation, indirect effect)
- RAF1/BRAF -> MAP2K1/MAP2K2 (phosphorylation)
- MAPK13 group -> MAPKAPK2 (phosphorylation)
- MAPKAPK2 -> ATF4
- ATF4 => BCL2
- PIK3R2 group -> AKT3/AKT2/AKT1 via Phosphatidylinositol-3,4,5-trisphosphate
- AKT3/AKT2/AKT1 -> NFKBIB/NFKBIA (phosphorylation, indirect effect)
- AKT3/AKT2/AKT1 -| FOXO3; BAD; GSK3B (phosphorylation)
- FOXO3 => FASLG
- NFKBIB/NFKBIA -+- NFKB1/RELA
- RPS6KA2 group -> ATF4 (phosphorylation)
- RPS6KA2 group -| HRAS/KRAS/NRAS (phosphorylation)
- MAPK7 -> RPS6KA2 group (phosphorylation)
- NGF -> NTRK1; NGFR (binding/association)
- NTRK1 -> SH2B2; SH2B1/SH2B3; SHC1 group (SHC1, SHC2, SHC3, SHC4); IRS1 (phosphorylation)
- NTRK1 --- GRB2; ABL1; MATK
- NTRK1 -> PLCG1/PLCG2
- SH2B1/SH2B3 --- GRB2
- GRB2 --- SOS1/SOS2; PTPN11/123860196 [PTPN11]
- PTPN11/123860196 [PTPN11] --- PIK3R2 group
- SOS1/SOS2 -> HRAS/KRAS/NRAS
- SH2B2 --- GRB2
- IRS1 -> PIK3R2 group
- SHC1 group --- GAB1; GRB2
- GAB1 --- PIK3R2 group
- PLCG1/PLCG2 -> PRKCD via Diacylglycerol
- PLCG1/PLCG2 -> CALM2 group (CALM2, CALML6, CALM1, 123837233 [CALM], 123839133 [CALM], 123854100 [CALM]) via Calcium cation
- CALM2 group -> CAMK2B group (CAMK2B, CAMK2G, CAMK2D, CAMK2A, CAMK4)
- CAMK2B group -> ATF4 (indirect effect)
- PRKCD -> MAP2K1/MAP2K2
- NGFR --- ARHGDIG/ARHGDIB/ARHGDIA; PRDM4; MAGED1; TRAF6; RIPK2; IRAK1/IRAK2/IRAK4; SORT1
- NGFR -| RHOA
- NGFR -> RAC1
- NGFR -| PIK3R2 group via N-Acylsphingosine
- ARHGDIG/ARHGDIB/ARHGDIA -> RHOA
- TRAF6 -> MAPK8/MAPK10/MAPK9
- MAPK8/MAPK10/MAPK9 -> JUN; TP53
- TP53 -> BAX
- RAC1 -> MAP3K5
- MAP3K5 -> MAP2K7
- MAP2K7 -> MAPK8/MAPK10/MAPK9
- BDNF -> NTRK2; NGFR (binding/association)
- NTRK2 -> SH2B2; SH2B1/SH2B3; SHC1 group; IRS1 (phosphorylation)
- NTRK2 --- GRB2; ABL1; MATK
- NTRK2 -> PLCG1/PLCG2
- 123855058 [NTF4] -> NTRK2; NGFR (binding/association)
- NTF3 -> NTRK1; NTRK2; NTRK3; NGFR (binding/association)
- NTRK3 -> SH2B2; SH2B1/SH2B3; SHC1 group; IRS1 (phosphorylation)
- NTRK3 --- GRB2; ABL1; MATK
- NTRK3 -> PLCG1/PLCG2
- TP73 -| TP53
- the complex of IRAK1/IRAK2/IRAK4 + TRAF6 -> IKBKB (indirect effect)
- IKBKB phosphorylates NFKBIB/NFKBIA

## Genes
- PIK3CD (123860097): phosphatidylinositol-4,5-bisphosphate 3-kinase catalytic subunit alpha/beta/delta [K00922; EC 2.7.1.153]
- PIK3CA (123863609): phosphatidylinositol-4,5-bisphosphate 3-kinase catalytic subunit alpha/beta/delta [K00922; EC 2.7.1.153]
- PIK3CB (123863778): phosphatidylinositol-4,5-bisphosphate 3-kinase catalytic subunit alpha/beta/delta [K00922; EC 2.7.1.153]
- PLCG1 (123851785): phosphatidylinositol phospholipase C, gamma-1 [K01116; EC 3.1.4.11]
- BAD (123857011): Bcl-2-antagonist of cell death [K02158]
- BAX (123855844): apoptosis regulator BAX [K02159]
- BCL2 (123852534): apoptosis regulator Bcl-2 [K02161]
- 123837233: calmodulin-like [K02183]
- 123839133: calmodulin-A-like [K02183]
- CALM2 (123851339): calmodulin-2 isoform X2 [K02183]
- 123854100: calmodulin-1-like [K02183]
- CALML6 (123860466): calmodulin-like protein 6 [K02183]
- CALM1 (123861860): calmodulin-1 [K02183]
- NFKB1 (123848357): nuclear factor NF-kappa-B p105 subunit [K02580]
- NFKBIB (123855638): NF-kappa-B inhibitor beta [K02581]
- NGF (123859228): nerve growth factor, beta [K02582]
- NGFR (123854104): tumor necrosis factor receptor superfamily member 16 [K02583]
- PIK3R2 (123833933): phosphoinositide-3-kinase regulatory subunit alpha/beta/delta [K02649]
- PIK3R1 (123858722): phosphoinositide-3-kinase regulatory subunit alpha/beta/delta [K02649]
- PIK3R3 (123859654): phosphoinositide-3-kinase regulatory subunit alpha/beta/delta [K02649]
- HRAS (123856809): GTPase HRas [K02833]
- GSK3B (123863417): glycogen synthase kinase 3 beta [K03083; EC 2.7.11.26]
- SOS1 (123851004): son of sevenless [K03099]
- SOS2 (123861572): son of sevenless [K03099]
- TRAF6 (123857227): TNF receptor-associated factor 6 [K03175; EC 2.3.2.27]
- NTRK1 (123845271): neurotrophic tyrosine kinase receptor type 1 [K03176; EC 2.7.10.1]
- BDNF (123857278): brain-derived neurotrophic factor [K04355]
- NTF3 (123844048): neurotrophin 3 [K04356]
- NTRK2 (123849600): neurotrophic tyrosine kinase receptor type 2 [K04360; EC 2.7.10.1]
- GRB2 (123853774): growth factor receptor-bound protein 2 [K04364]
- BRAF (123835238): B-Raf proto-oncogene serine/threonine-protein kinase [K04365; EC 2.7.11.1]
- RAF1 (123833543): RAF proto-oncogene serine/threonine-protein kinase [K04366; EC 2.7.11.1]
- MAP2K1 (123861074): mitogen-activated protein kinase kinase 1 [K04368; EC 2.7.12.2]
- MAP2K2 (123834235): mitogen-activated protein kinase kinase 2 [K04369; EC 2.7.12.2]
- MAPK3 (123844599): mitogen-activated protein kinase 1/3 [K04371; EC 2.7.11.24]
- MAPK1 (123852845): mitogen-activated protein kinase 1/3 [K04371; EC 2.7.11.24]
- RPS6KA2 (123836822): ribosomal protein S6 kinase alpha-1/2/3/6 [K04373; EC 2.7.11.1]
- RPS6KA6 (123839972): ribosomal protein S6 kinase alpha-1/2/3/6 [K04373; EC 2.7.11.1]
- RPS6KA3 (123844839): ribosomal protein S6 kinase alpha-1/2/3/6 [K04373; EC 2.7.11.1]
- RPS6KA1 (123859917): ribosomal protein S6 kinase alpha-1/2/3/6 [K04373; EC 2.7.11.1]
- ATF4 (123843233): cyclic AMP-dependent transcription factor ATF-4 [K04374]
- FASLG (123845410): tumor necrosis factor ligand superfamily member 6 [K04389]
- RAC1 (123844877): Ras-related C3 botulinum toxin substrate 1 [K04392]
- MAP3K3 (123853884): mitogen-activated protein kinase kinase kinase 3 [K04421; EC 2.7.11.25]
- MAP3K5 (123836649): mitogen-activated protein kinase kinase kinase 5 [K04426; EC 2.7.11.25]
- MAP2K7 (123834149): mitogen-activated protein kinase kinase 7 [K04431; EC 2.7.12.2]
- CRKL (123852833): C-crk adapter molecule crk [K04438]
- CRK (123854385): C-crk adapter molecule crk [K04438]
- MAPK8 (123846619): mitogen-activated protein kinase 8/9/10 (c-Jun N-terminal kinase) [K04440; EC 2.7.11.24]
- MAPK10 (123848431): mitogen-activated protein kinase 8/9/10 (c-Jun N-terminal kinase) [K04440; EC 2.7.11.24]
- MAPK9 (123855200): mitogen-activated protein kinase 8/9/10 (c-Jun N-terminal kinase) [K04440; EC 2.7.11.24]
- MAPK13 (123836936): p38 MAP kinase [K04441; EC 2.7.11.24]
- MAPK14 (123837680): p38 MAP kinase [K04441; EC 2.7.11.24]
- MAPK11 (123843118): p38 MAP kinase [K04441; EC 2.7.11.24]
- MAPK12 (123843119): p38 MAP kinase [K04441; EC 2.7.11.24]
- MAPKAPK2 (123846063): mitogen-activated protein kinase-activated protein kinase 2 [K04443; EC 2.7.11.1]
- JUN (123859556): transcription factor AP-1 [K04448]
- TP53 (123854560): tumor protein p53 [K04451]
- AKT3 (123846295): RAC serine/threonine-protein kinase [K04456; EC 2.7.11.1]
- AKT2 (123855664): RAC serine/threonine-protein kinase [K04456; EC 2.7.11.1]
- AKT1 (123861962): RAC serine/threonine-protein kinase [K04456; EC 2.7.11.1]
- MAPK7 (123854473): mitogen-activated protein kinase 7 [K04464; EC 2.7.11.24]
- PSEN1 (123861754): presenilin 1 [K04505; EC 3.4.23.-]
- RHOA (123833800): Ras homolog gene family, member A [K04513]
- CAMK2B (123835770): calcium/calmodulin-dependent protein kinase (CaM kinase) II [K04515; EC 2.7.11.17]
- CAMK2G (123846557): calcium/calmodulin-dependent protein kinase (CaM kinase) II [K04515; EC 2.7.11.17]
- CAMK2D (123848304): calcium/calmodulin-dependent protein kinase (CaM kinase) II [K04515; EC 2.7.11.17]
- CAMK2A (123863362): calcium/calmodulin-dependent protein kinase (CaM kinase) II [K04515; EC 2.7.11.17]
- PSEN2 (123846321): presenilin 2 [K04522; EC 3.4.23.-]
- IRAK1 (123850881): interleukin-1 receptor-associated kinase 1 [K04730; EC 2.7.11.1]
- IRAK2 (123833563): interleukin-1 receptor-associated kinase 2 [K04731; EC 2.7.11.1]
- IRAK4 (123843830): interleukin-1 receptor-associated kinase 4 [K04733; EC 2.7.11.1]
- NFKBIA (123861526): NF-kappa-B inhibitor alpha [K04734]
- RELA (123856953): transcription factor p65 [K04735]
- NTRK3 (123860900): neurotrophic tyrosine kinase, receptor type 3 [K05101; EC 2.7.10.1]
- PLCG2 (123855225): phosphatidylinositol phospholipase C, gamma-2 [K05859; EC 3.1.4.11]
- CAMK4 (123861067): calcium/calmodulin-dependent protein kinase IV [K05869; EC 2.7.11.17]
- PRKCD (123833713): novel protein kinase C delta type [K06068; EC 2.7.11.13]
- RAPGEF1 (123850097): Rap guanine nucleotide exchange factor 1 [K06277]
- SHC1 (123845751): SHC-transforming protein 1 [K06279]
- ABL1 (123850087): abelson tyrosine-protein kinase 1 [K06619; EC 2.7.10.2]
- YWHAE (123854382): 14-3-3 protein epsilon [K06630]
- SH2B2 (123844770): SH2B adapter protein 2 [K07193]
- IKBKB (123847978): inhibitor of nuclear factor kappa-B kinase subunit beta [K07209; EC 2.7.11.10]
- PTPN11 (123853059): tyrosine-protein phosphatase non-receptor type 11 [K07293; EC 3.1.3.48]
- 123860196: tyrosine-protein phosphatase non-receptor type 11 [K07293; EC 3.1.3.48]
- KRAS (123840607): GTPase KRas [K07827]
- NRAS (123859231): GTPase NRas [K07828]
- RAP1B (123843528): Ras-related protein Rap-1B [K07836]
- RIPK2 (123858915): receptor-interacting serine/threonine-protein kinase 2 [K08846; EC 2.7.11.1]
- MATK (123834241): megakaryocyte-associated tyrosine kinase [K08888; EC 2.7.10.2]
- FOXO3 (123836322): forkhead box protein O3 [K09408]
- GAB1 (123848206): GRB2-associated-binding protein 1 [K09593]
- TP73 (123860147): tumor protein p73 [K10148]
- SORT1 (123859297): sortilin [K12388]
- 123855058: neurotrophin 4 [K12457]
- SH2B1 (123844586): SH2B adaptor protein 1/3 [K12459]
- SH2B3 (123853078): SH2B adaptor protein 1/3 [K12459]
- ARHGDIG (123842057): Rho GDP-dissociation inhibitor [K12462]
- ARHGDIB (123843935): Rho GDP-dissociation inhibitor [K12462]
- ARHGDIA (123853660): Rho GDP-dissociation inhibitor [K12462]
- PRDM4 (123843325): PR domain zinc finger protein 4 [K12463; EC 2.1.1.-]
- MAGED1 (123846538): melanoma-associated antigen D1 [K12464]
- IRS1 (123838785): insulin receptor substrate 1 [K16172]
- SHC2 (123863110): SHC-transforming protein 2 [K17447]
- SHC3 (123850218): SHC-transforming protein 3 [K17448]
- SHC4 (123861238): SHC-transforming protein 4 [K17449]

The pathway described above: Neurotrophin signaling pathway - Mirounga angustirostris (Northern elephant seal)
KEGG pathway mano04722
Class: Organismal Systems > Nervous system

Neurotrophins are a family of trophic factors involved in differentiation and survival of neural cells. The neurotrophin family consists of nerve growth factor (NGF), brain derived neurotrophic factor (BDNF), neurotrophin 3 (NT-3), and neurotrophin 4 (NT-4). Neurotrophins exert their functions through engagement of Trk tyrosine kinase receptors or p75 neurotrophin receptor (p75NTR). Neurotrophin/Trk signaling is regulated by connecting a variety of intracellular signaling cascades, which include MAPK pathway, PI-3 kinase pathway, and PLC pathway, transmitting positive signals like enhanced survival and growth. On the other hand, p75NTR transmits both positive and nagative signals. These signals play an important role for neural development and additional higher-order activities such as learning and memory.
